FOXO-mediated transcription

Organism: Drosophila melanogaster
Source: Reactome R-DME-9614085

Inferred computationally, by protein orthology, from the curated human pathway; names of forms and residue numbers follow that pathway's proteins.

Part of: Generic Transcription Pathway
Child pathways:
- Regulation of FOXO transcriptional activity by acetylation
- FOXO-mediated transcription of cell cycle genes
- Regulation of localization of FOXO transcription factors

References, PMID: 15137936, 23325358, 18391970

Participating genes (sub-pathways included) (9): 14-3-3zeta, Akt, Gcn5, Med, Sirt1, Smox, foxo, nej, slp2